Organism: Coraliomargarita sinensis. Proteins placed by automatic annotation (unreviewed entries).

Sub-pathway: (S)-dihydroorotate from bicarbonate
Step 1 of 3: carbamoyl-phosphate synthase (glutamine-hydrolyzing) (EC 6.3.5.5); glutaminase (EC 3.5.1.2). Genes: carA (DDZ13_01005, A0A317ZNN2)
  hydrogencarbonate + L-glutamine + 2 ATP + H2O = carbamoyl phosphate + L-glutamate + 2 ADP + phosphate + 2 H(+) [RHEA:18633]
  L-glutamine + H2O = L-glutamate + NH4(+) [RHEA:15889]
Step 1 of 3: carbamoyl-phosphate synthase (glutamine-hydrolyzing) (EC 6.3.5.5); carbamoyl-phosphate synthase (ammonia) (EC 6.3.4.16). Genes: carB (DDZ13_03250, A0A317ZHG5)
  hydrogencarbonate + L-glutamine + 2 ATP + H2O = carbamoyl phosphate + L-glutamate + 2 ADP + phosphate + 2 H(+) [RHEA:18633]
  hydrogencarbonate + NH4(+) + 2 ATP = carbamoyl phosphate + 2 ADP + phosphate + 2 H(+) [RHEA:18029]
Step 2 of 3: aspartate carbamoyltransferase (EC 2.1.3.2). Genes: pyrB (DDZ13_13930, A0A317ZF85)
  carbamoyl phosphate + L-aspartate = N-carbamoyl-L-aspartate + phosphate + H(+) [RHEA:20013]
Step 3 of 3: dihydroorotase (EC 3.5.2.3). Genes: pyrC (DDZ13_13935, A0A317ZI73)
  (S)-dihydroorotate + H2O = N-carbamoyl-L-aspartate + H(+) [RHEA:24296]

Sub-pathway: orotate from (S)-dihydroorotate (quinone route)
Step 1 of 1: dihydroorotate dehydrogenase (quinone) (EC 1.3.5.2). Genes: pyrD (DDZ13_04500, A0A317ZIE5)
  (S)-dihydroorotate + a quinone = orotate + a quinol [RHEA:30187]

Sub-pathway: UMP from orotate
Step 1 of 2: orotate phosphoribosyltransferase (EC 2.4.2.10). Genes: pyrE (DDZ13_14410, A0A317ZCX9)
  orotidine 5'-phosphate + diphosphate = orotate + 5-phospho-alpha-D-ribose 1-diphosphate [RHEA:10380]
Step 2 of 2: orotidine-5'-phosphate decarboxylase (EC 4.1.1.23). Genes: pyrF (DDZ13_14820, A0A317ZCL8)
  orotidine 5'-phosphate + H(+) = UMP + CO2 [RHEA:11596]

Not placed at a step:
Other members. Genes: DDZ13_11245 (A0A317ZEB9)

Pathway: UMP biosynthesis via de novo pathway (pyrimidine metabolism) in Coraliomargarita sinensis.
